EMBL GEMs Fulvimarina manganoxydans CGMCC 1 10972: Glycine, serine, alanine, and threonine metabolism
Organism: Fulvimarina manganoxydans CGMCC 1 10972
4 reactions and 4 genes.
The model file names no subsystems; reactions are grouped by the subsystem or pathway that their identifiers have in BiGG, VMH, KEGG or MetaCyc, so a group may be only a fragment of its pathway.

1. Glycine C acetyltransferase  irreversible, EC 2.3.1.37
   L-2-Amino-3-oxobutanoate + CoA -> Acetyl-CoA + Glycine  (cytosol)
   Genes: WP_084411149.1

2. HSDx, EC 1.1.1.3
   L-Homoserine + NAD+ <-> L-Aspartate 4-semialdehyde + H+ + NADH  (cytosol)
   Genes: WP_084410454.1

3. L-allo-Threonine Aldolase, EC 4.1.2.5
   L-Allo-threonine -> Acetaldehyde + Glycine  (cytosol)
   Genes: WP_084408162.1 or WP_084408979.1

4. Threonine aldolase, EC 4.1.2.5
   L-Threonine -> Acetaldehyde + Glycine  (cytosol)
   Genes: WP_084408162.1 or WP_084408979.1

Genes: WP_084411149.1, WP_084410454.1, WP_084408162.1, WP_084408979.1